Organism: Drosophila melanogaster

Inferred computationally, by protein orthology, from the curated human pathway; names of forms and residue numbers follow that pathway's proteins.

Steps (the source gives no order):

Step 1. uridine + ATP => UMP + ADP + H(+)
Equation: ATP + Cyt-Rib, Ura-Rib => CMP, UMP + ADP + H+
Compartment: cytosol
Catalyst: UCK2 tetramer, nucleoside kinase activity
Where:
  Cyt-Rib, Ura-Rib = any of Cyt-Rib, Ura-Rib
  Cyt-Rib = cytidine
  Ura-Rib = uridine
  CMP, UMP = any of CMP, UMP
  CMP = cytidine 5'-monophosphate(2-)
  UMP = uridine 5'-monophosphate(2-)
  UCK2 tetramer = complex of 4 UCK 2
PMID: 195585, 15130468, 11306702, 14609716

Step 2. uridine + ATP => UMP + ADP + H(+)
Equation: ATP + Cyt-Rib, Ura-Rib => CMP, UMP + ADP + H+
Compartment: cytosol
Catalyst: l(2)k01209, uridine kinase activity (EC 2.7.1.48)
PMID: 12199906, 195585, 11306702

Step 3. alpha-D-ribose 1-phosphate + uracil => uridine + phosphate
Equation: Ura + R1P, dRibP => Pi + (d)Ura
Compartment: cytosol
Catalyst: UPP1, UPP2, uridine phosphorylase activity (EC 2.4.2.3)
Where:
  Ura = uracil
  R1P, dRibP = any of R1P, dRibP
  R1P = alpha-D-ribose 1-phosphate(2-)
  dRibP = 2-deoxy-D-ribofuranose 1-phosphate(2-)
  (d)Ura = any of Ura-Rib, dU
  dU = 2'-deoxyuridine
  UPP1, UPP2 = any of UPP1 dimer, UPP2 (CG6330)
  UPP1 dimer = complex of 2 Homologues of UPP1
  Homologues of UPP1 = any of UPP1 (CG17224), UPP1 (CG3788), UPP1 (CG6330)
PMID: 7488099, 19291308, 12849978

Step 4. cytidine + H2O + H(+) => uridine + NH4(+)
Equation: H2O + Cyt-Rib, dC + H+ => NH4+ + (d)Ura
Compartment: cytosol
Catalyst: CDA tetramer, cytidine deaminase activity (EC 3.5.4.5)
Where:
  Cyt-Rib, dC = any of Cyt-Rib, dC
  dC = 2'-deoxycytidine
  CDA tetramer = complex of 4 CDA (CG8353), 4 Zn2+
PMID: 7923172, 15689149
Leads on, in another pathway, to: uridine + phosphate => alpha-D-ribose 1-phosphate + uracil

Step 5. uridine + ATP => UMP + ADP + H(+)
Equation: ATP + Cyt-Rib, Ura-Rib => CMP, UMP + ADP + H+
Compartment: cytosol
Catalyst: UCK1 tetramer, nucleoside kinase activity
Where:
  UCK1 tetramer = complex of 4 UCK1
PMID: 195585, 11306702
Leads on, in another pathway, to: CMP + ATP => CDP + ADP

Step 6. HDHD1:Mg2+ dephosphorylates PURIDP
Equation: H2O + PURIDP => PURID + Pi
Compartment: cytosol
Catalyst: HDHD1:Mg2+, hydrolase activity (EC 3)
Where:
  PURIDP = pseudouridine 5'-phosphate(2-)
  PURID = pseudouridine
  HDHD1:Mg2+ = complex of Mg2+, HDHD1 (Gs1l)
PMID: 20722631

Step 7. thymidine + ATP => dTMP + ADP + H(+)
Equation: dC, Thy-dRib, dU + ATP => ADP + dCMP, TMP, dUMP + H+
Compartment: mitochondrial matrix
Catalyst: TK2 (dnk), nucleoside kinase activity
Where:
  dC, Thy-dRib, dU = any of dC, Thy-dRib, dU
  Thy-dRib = thymidine
  dCMP, TMP, dUMP = any of dCMP, TMP, dUMP
  dCMP = 2'-deoxycytosine 5'-monophosphate(2-)
  TMP = dTMP(2-)
PMID: 1597187, 9989599, 2026611, 1063125

Genes (8): CG17224, CG3788, CG6330, CG8353, Gs1l, Uck, dnk, l(2)k01209

Name of the pathway: Pyrimidine salvage
Reactome R-DME-73614; GO: pyrimidine nucleoside salvage (GO:0043097)

Part of: Nucleotide salvage